Pathway: Sulfur metabolism - Anguilla rostrata (American eel)
KEGG pathway arot00920
Organism: Anguilla rostrata (American eel) (Eukaryotes > Animals > Fishes > other Teleostei)
Derived from the reference map by orthology, which does not show that the pathway is active here.
Class: Metabolism > Energy metabolism

Reactions:
- Sulfate <=> Adenylyl sulfate. ATP + Sulfate <=> Diphosphate + Adenylyl sulfate (R00529, EC 2.7.7.4). Catalysed by 3'-phosphoadenosine 5'-phosphosulfate synthase: papss2b (135246348), papss1 (135254742).
- Adenylyl sulfate => 3'-Phosphoadenylyl sulfate. ATP + Adenylyl sulfate <=> ADP + 3'-Phosphoadenylyl sulfate (R00509, EC 2.7.1.25). Catalysed by 3'-phosphoadenosine 5'-phosphosulfate synthase: papss2b, papss1.
- 3'-Phosphoadenylyl sulfate => Adenylyl sulfate. 3'-Phosphoadenylyl sulfate + H2O <=> Adenylyl sulfate + Orthophosphate (R00508, EC 3.1.3.7). Catalysed by 3'(2'), 5'-bisphosphate nucleotidase: bpnt1 (135257227); Golgi-resident PAP phosphatase: bpnt2 (135253543), 135260483.
- Sulfite => Sulfate. Sulfite + Oxygen + H2O <=> Sulfate + Hydrogen peroxide (R00533, EC 1.8.3.1). Catalysed by sulfite oxidase: suox (135237673).
- Hydrogen sulfide => S-Sulfanylglutathione. Hydrogen sulfide + Glutathione + Quinone <=> S-Sulfanylglutathione + Hydroquinone (R11929, EC 1.8.5.8). Catalysed by eukaryotic sulfide quinone oxidoreductase: sqor (135242267).
- S-Sulfanylglutathione => Sulfite. S-Sulfanylglutathione + Oxygen + H2O <=> Glutathione + Sulfite (R08678, EC 1.13.11.18). Catalysed by sulfur dioxygenase: ethe1 (135237089).
- Methanethiol => Hydrogen sulfide. Methanethiol + Oxygen + H2O <=> Hydrogen sulfide + Formaldehyde + Hydrogen peroxide (R01851, EC 1.8.3.4). Catalysed by methanethiol oxidase: selenbp1 (135263833).
- Thiosulfate => Sulfite. Thiosulfate + Cyanide ion <=> Sulfite + Thiocyanate (R01931, EC 2.8.1.1). Catalysed by thiosulfate/3-mercaptopyruvate sulfurtransferase: 135243920.
